16bestgem Heterosigma akashiwo, a genome-scale metabolic model of Heterosigma akashiwo: subsystems with one or two reactions (part 4 of 10)

- choline + ATP -> H+ + phosphocholine + ADP in the cytosol. ATP:choline phosphotransferase, encoded by (H_akashiwo_Contig466_18_1) or (H_akashiwo_Contig2499_2_1).
Subsystem: cell-surface glycoconjugate-linked phosphocholine biosynthesis

- choline + ATP -> H+ + phosphocholine + ADP in the cytosol. ATP:choline phosphotransferase, encoded by (H_akashiwo_Contig466_18_1) or (H_akashiwo_Contig2499_2_1).
Subsystem: type IV lipoteichoic acid biosynthesis (S. pneumoniae)

- choline + ATP -> H+ + phosphocholine + ADP in the cytosol. ATP:choline phosphotransferase, encoded by (H_akashiwo_Contig466_18_1) or (H_akashiwo_Contig2499_2_1).
- a 1,2-diacyl-sn-glycerol + CDP-choline <-> a phosphatidylcholine + CMP + H+ in the cytosol. CDPcholine:1,2-diacylglycerol cholinephosphotransferase, encoded by (H_akashiwo_Contig116_18_1) or (H_akashiwo_Contig813_6_1) or (H_akashiwo_Contig812_3_1).
Subsystem: phosphatidylcholine biosynthesis I

- H2O + choline sulfate -> H+ + sulfate + choline in the cytosol. Choline sulfate sulfohydrolase, encoded by H_akashiwo_Contig2721_1_1 and H_akashiwo_Contig3054_7_1 and H_akashiwo_Contig3809_3_1.
Subsystem: choline-O-sulfate degradation

- chondroitin-[core protein] + 3'-phosphoadenylyl-sulfate -> a [chondroitin-sulfate] containing 4-O-sulfo-N-acetylgalactosamine + adenosine 3',5'-bisphosphate + H+ in the cytosol. 3'-phosphoadenylyl-sulfate:chondroitin 4'-sulfotransferase, encoded by (H_akashiwo_Contig85_9_1 and H_akashiwo_Contig4_196_1 and H_akashiwo_Contig198_18_1 and H_akashiwo_Contig903_4_2 and H_akashiwo_Contig95_25_1) or (H_akashiwo_Contig46_67_1).
- a [chondroitin-sulfate] containing 4-O-sulfo-N-acetylgalactosamine + 3'-phosphoadenylyl-sulfate -> a [chondroitin-sulfate] containing 4,6-di-O-sulfo-N-acetyl-D-galactosamine + adenosine 3',5'-bisphosphate + H+ in the cytosol. N-acetylgalactosamine 4-sulfate 6-O-sulfotransferase, encoded by H_akashiwo_Contig46_67_1.
Subsystem: chondroitin sulfate biosynthesis

- chorismate <-> prephenate in the cytosol. Chorismate pyruvatemutase, encoded by H_akashiwo_Contig94_31_1.
Subsystem: bacilysin biosynthesis

- chorismate <-> prephenate in the cytosol. Chorismate pyruvatemutase, encoded by H_akashiwo_Contig94_31_1.
Subsystem: salinosporamide A biosynthesis

- an oxidized factor 420 + H2 -> a reduced factor 420 in the cytosol. 8-hydroxy-5-deazaflavin-reducing hydrogenase, encoded by H_akashiwo_Contig1317_5_1.
Subsystem: coenzyme B/coenzyme M regeneration I (methanophenazine-dependent)

- creatine + ATP <-> H+ + Nω-phosphocreatine + ADP in the cytosol. ATP:creatine N-phosphotransferase, encoded by (H_akashiwo_Contig1129_7_1 and H_akashiwo_Contig1301_7_1 and H_akashiwo_Contig1129_6_1 and H_akashiwo_Contig1301_9_1 and H_akashiwo_Contig681_9_1 and H_akashiwo_Contig1301_10_1 and H_akashiwo_Contig944_9_1 and H_akashiwo_Contig1129_8_1 and H_akashiwo_Contig2570_1_1) or (H_akashiwo_Contig681_9_1 and H_akashiwo_Contig944_9_1 and H_akashiwo_Contig2570_1_1) or (H_akashiwo_Contig1129_7_1 and H_akashiwo_Contig1301_7_1 and H_akashiwo_Contig1129_6_1 and H_akashiwo_Contig1301_9_1 and H_akashiwo_Contig1301_10_1 and H_akashiwo_Contig1129_8_1).
Subsystem: creatine-phosphate biosynthesis

- H2O + creatinine <-> creatine in the cytosol. Creatinine amidohydrolase, encoded by H_akashiwo_Contig1848_3_1 and H_akashiwo_Contig1906_11_1.
Subsystem: creatinine degradation I

- (3S)-2,3-epoxy-2,3-dihydrosqualene -> cycloartenol in the cytosol. (S)-2,3-Epoxysqualene mutase (cyclizing, cycloartenol-forming), encoded by H_akashiwo_Contig2570_4_1.
Subsystem: PWY-8028

- (3S)-2,3-epoxy-2,3-dihydrosqualene -> cycloartenol in the cytosol. (S)-2,3-Epoxysqualene mutase (cyclizing, cycloartenol-forming), encoded by H_akashiwo_Contig2570_4_1.
Subsystem: mangrove triterpenoid biosynthesis

- L-cysteine + 2-oxoglutarate <-> 2-oxo-3-sulfanylpropanoate + L-glutamate in the cytosol. L-Cysteine:2-oxoglutarate aminotransferase, encoded by H_akashiwo_Contig910_2_1 and H_akashiwo_Contig13_88_1.
- a reduced thioredoxin + 2-oxo-3-sulfanylpropanoate -> pyruvate + hydrogen sulfide + an oxidized thioredoxin in the cytosol. 3-mercaptopyruvate:cyanide sulfurtransferase, encoded by (H_akashiwo_Contig812_1_1) or (H_akashiwo_Contig113_5_1 and H_akashiwo_Contig113_6_1 and H_akashiwo_Contig113_7_1).
Subsystem: L-cysteine degradation III

- dioxygen + L-cysteine -> H+ + 3-sulfino-L-alanine in the cytosol. L-Cysteine:oxygen oxidoreductase, encoded by H_akashiwo_Contig111_17_1.
- 3-sulfino-L-alanine + H2O + NAD+ -> L-cysteate + NADH + H+ in the cytosol. rxn01758, no gene assigned.
Subsystem: taurine biosynthesis I

- dioxygen + L-cysteine -> H+ + 3-sulfino-L-alanine in the cytosol. L-Cysteine:oxygen oxidoreductase, encoded by H_akashiwo_Contig111_17_1.
Subsystem: L-cysteine degradation I

- cytosine + H2O + H+ -> uracil + ammonium in the cytosol. Cytosine aminohydrolase, encoded by H_akashiwo_Contig615_7_1 and H_akashiwo_Contig761_5_1.
Subsystem: pyrimidine ribonucleosides salvage III

- cytosine + H2O + H+ -> uracil + ammonium in the cytosol. Cytosine aminohydrolase, encoded by H_akashiwo_Contig615_7_1 and H_akashiwo_Contig761_5_1.
Subsystem: pyrimidine nucleobases salvage II

- H+ + H2O + 2'-deoxycytidine -> 2'-deoxyuridine + ammonium in the cytosol. Deoxycytidine aminohydrolase, encoded by H_akashiwo_Contig4_93_1.
- a 5,10-methylenetetrahydrofolate + dUMP -> dTMP + a 7,8-dihydrofolate in the cytosol. 5,10-Methylenetetrahydrofolate:dUMP C-methyltransferase, encoded by (H_akashiwo_Contig1234_7_1 and H_akashiwo_Contig1093_4_1) or (H_akashiwo_Contig98_1_1) or (H_akashiwo_Contig1021_1_1) or (H_akashiwo_Contig916_5_1).
Subsystem: pyrimidine deoxyribonucleosides salvage

- H+ + H2O + 2'-deoxycytidine -> 2'-deoxyuridine + ammonium in the cytosol. Deoxycytidine aminohydrolase, encoded by H_akashiwo_Contig4_93_1.
Subsystem: pyrimidine deoxyribonucleosides degradation

- H+ + H2O + cytidine -> uridine + ammonium in the cytosol. Cytidine aminohydrolase, encoded by H_akashiwo_Contig4_93_1.
Subsystem: pyrimidine ribonucleosides salvage II

- H+ + H2O + cytidine -> uridine + ammonium in the cytosol. Cytidine aminohydrolase, encoded by H_akashiwo_Contig4_93_1.
Subsystem: pyrimidine ribonucleosides degradation

- cytidine + ATP -> CMP + ADP + H+ in the cytosol. ATP:cytidine 5'-phosphotransferase, encoded by (H_akashiwo_Contig349_19_1) or (H_akashiwo_Contig1673_13_1) or (H_akashiwo_Contig1284_5_1 and H_akashiwo_Contig1284_4_1) or (H_akashiwo_Contig235_23_1) or (H_akashiwo_Contig154_17_1) or (H_akashiwo_Contig154_18_1) or (H_akashiwo_Contig154_19_1).
- D-ribulose-1,5-bisphosphate + CO2 + H2O -> 2 3-phospho-D-glycerate + 2 H+ in the cytosol. D-Ribulose 1,5-bisphosphate carboxy-lyase (dimerizing), encoded by (H_akashiwo_Contig8_76_2) or (H_akashiwo_Contig8_133_1 and H_akashiwo_Contig1076_8_1) or (H_akashiwo_Contig10_62_1) or (H_akashiwo_Contig1018_4_1).
Subsystem: nucleoside and nucleotide degradation (archaea)

- 8 H+ [cytosol] + dioxygen [cytosol] + 4 a reduced c-type cytochrome [extracellular] -> 4 H+ [extracellular] + 2 H2O [cytosol] + 4 an oxidized c-type cytochrome [extracellular]. cytochrome-c oxidase, encoded by (H_akashiwo_Contig181_6_1) or (H_akashiwo_Contig1736_3_1) or (H_akashiwo_Contig1426_4_1).
Subsystem: arsenite oxidation I (respiratory)

- 8 H+ [cytosol] + dioxygen [cytosol] + 4 a reduced c-type cytochrome [extracellular] -> 4 H+ [extracellular] + 2 H2O [cytosol] + 4 an oxidized c-type cytochrome [extracellular]. cytochrome-c oxidase, encoded by (H_akashiwo_Contig181_6_1) or (H_akashiwo_Contig1736_3_1) or (H_akashiwo_Contig1426_4_1).
Subsystem: arsenite to oxygen electron transfer (via azurin)

- (R)-lactaldehyde + NAD+ <-> methylglyoxal + NADH + H+ in the cytosol. (R)-Lactaldehyde:NAD+ oxidoreductase, encoded by H_akashiwo_Contig658_4_1.
- (R)-lactate + 2 an oxidized c-type cytochrome -> pyruvate + 2 a reduced c-type cytochrome + 2 H+ in the cytosol. (R)-lactate:ferricytochrome-c 2-oxidoreductase, encoded by (H_akashiwo_Contig12_26_1 and H_akashiwo_Contig12_25_1) or (H_akashiwo_Contig108_22_1) or (H_akashiwo_Contig177_11_1).
Subsystem: methylglyoxal degradation VI

- D-ribulose + ATP -> H+ + ADP + D-ribulose 5-phosphate in the cytosol. D-ribulokinase, encoded by H_akashiwo_Contig70_33_1.
Subsystem: D-arabinose degradation II

- D-ribulose + ATP -> H+ + ADP + D-ribulose 5-phosphate in the cytosol. D-ribulokinase, encoded by H_akashiwo_Contig70_33_1.
Subsystem: D-arabinose degradation V

- ribitol + NAD+ <-> D-ribulose + NADH + H+ in the cytosol. Ribitol:NAD+ 2-oxidoreductase, encoded by H_akashiwo_Contig34_2_1.
- D-ribulose + ATP -> H+ + ADP + D-ribulose 5-phosphate in the cytosol. D-ribulokinase, encoded by H_akashiwo_Contig70_33_1.
Subsystem: ribitol degradation

- xylitol + NAD+ <-> D-xylulose + NADH + H+ in the cytosol. Xylitol:NAD+ 2-oxidoreductase (D-xylulose-forming), encoded by H_akashiwo_Contig408_8_1 and H_akashiwo_Contig1352_1_2 and H_akashiwo_Contig408_7_1.
- D-xylulose + ATP -> H+ + D-xylulose 5-phosphate + ADP in the cytosol. ATP:D-xylulose 5-phosphotransferase, encoded by (H_akashiwo_Contig2727_4_1) or (H_akashiwo_Contig255_27_1) or (H_akashiwo_Contig789_6_1).
Subsystem: xylitol degradation

- ATP + dADP -> ADP + dATP in the cytosol. nucleoside diphosphate kinase, encoded by (H_akashiwo_Contig162_14_1) or (H_akashiwo_Contig364_20_1) or (H_akashiwo_Contig6_66_1) or (H_akashiwo_Contig751_1_1) or (H_akashiwo_Contig433_1_1) or (H_akashiwo_Contig1835_4_1) or (H_akashiwo_Contig349_19_1) or (H_akashiwo_Contig19_37_1) or (H_akashiwo_Contig1741_3_1) or (H_akashiwo_Contig1545_3_1) or (H_akashiwo_Contig43_46_1) or (H_akashiwo_Contig2049_2_1) or (H_akashiwo_Contig1796_13_1 and H_akashiwo_Contig693_1_1) or (H_akashiwo_Contig1283_2_1 and H_akashiwo_Contig673_2_1 and H_akashiwo_Contig69_17_1 and H_akashiwo_Contig441_7_1) or (H_akashiwo_Contig1906_1_1) or (H_akashiwo_Contig19_37_1 and H_akashiwo_Contig636_3_1 and H_akashiwo_Contig1741_3_1 and H_akashiwo_Contig2049_2_1) or (H_akashiwo_Contig886_5_1 and H_akashiwo_Contig556_12_1) or (H_akashiwo_Contig350_5_1 and H_akashiwo_Contig2113_2_1) or (H_akashiwo_Contig1428_6_1).
- ATP + dGDP -> ADP + dGTP in the cytosol. nucleoside diphosphate kinase, encoded by (H_akashiwo_Contig1906_1_1) or (H_akashiwo_Contig1835_4_1) or (H_akashiwo_Contig19_37_1 and H_akashiwo_Contig636_3_1 and H_akashiwo_Contig1741_3_1 and H_akashiwo_Contig2049_2_1) or (H_akashiwo_Contig162_14_1) or (H_akashiwo_Contig1545_3_1) or (H_akashiwo_Contig6_66_1) or (H_akashiwo_Contig349_19_1) or (H_akashiwo_Contig1741_3_1) or (H_akashiwo_Contig433_1_1) or (H_akashiwo_Contig751_1_1) or (H_akashiwo_Contig19_37_1) or (H_akashiwo_Contig886_5_1 and H_akashiwo_Contig556_12_1) or (H_akashiwo_Contig2049_2_1) or (H_akashiwo_Contig350_5_1 and H_akashiwo_Contig2113_2_1) or (H_akashiwo_Contig1796_13_1 and H_akashiwo_Contig693_1_1) or (H_akashiwo_Contig364_20_1) or (H_akashiwo_Contig43_46_1) or (H_akashiwo_Contig1283_2_1 and H_akashiwo_Contig673_2_1 and H_akashiwo_Contig69_17_1 and H_akashiwo_Contig441_7_1) or (H_akashiwo_Contig1428_6_1).
Subsystem: purine deoxyribonucleosides salvage

- 2 D-alanine + ATP -> H+ + D-alanyl-D-alanine + phosphate + ADP in the cytosol. D-AlanineD-Alanine ligase (ADP-forming), encoded by (H_akashiwo_Contig32_61_1) or (H_akashiwo_Contig325_17_1).
- UDP-N-acetyl-α-D-glucosamine + phosphoenolpyruvate -> UDP-N-acetyl-α-D-glucosamine-enolpyruvate + phosphate in the cytosol. Phosphoenolpyruvate:UDP-N-acetyl-D-glucosamine, encoded by (H_akashiwo_Contig1209_3_1) or (H_akashiwo_Contig1_263_1 and H_akashiwo_Contig1_261_1).
Subsystem: UDP-N-acetylmuramoyl-pentapeptide biosynthesis I (meso-diaminopimelate containing)

- 2 D-alanine + ATP -> H+ + D-alanyl-D-alanine + phosphate + ADP in the cytosol. D-AlanineD-Alanine ligase (ADP-forming), encoded by (H_akashiwo_Contig32_61_1) or (H_akashiwo_Contig325_17_1).
- UDP-N-acetyl-α-D-glucosamine + phosphoenolpyruvate -> UDP-N-acetyl-α-D-glucosamine-enolpyruvate + phosphate in the cytosol. Phosphoenolpyruvate:UDP-N-acetyl-D-glucosamine, encoded by (H_akashiwo_Contig1209_3_1) or (H_akashiwo_Contig1_263_1 and H_akashiwo_Contig1_261_1).
Subsystem: UDP-N-acetylmuramoyl-pentapeptide biosynthesis III (meso-diaminopimelate containing)

- 2 D-alanine + ATP -> H+ + D-alanyl-D-alanine + phosphate + ADP in the cytosol. D-AlanineD-Alanine ligase (ADP-forming), encoded by (H_akashiwo_Contig32_61_1) or (H_akashiwo_Contig325_17_1).
- UDP-N-acetyl-α-D-glucosamine + phosphoenolpyruvate -> UDP-N-acetyl-α-D-glucosamine-enolpyruvate + phosphate in the cytosol. Phosphoenolpyruvate:UDP-N-acetyl-D-glucosamine, encoded by (H_akashiwo_Contig1209_3_1) or (H_akashiwo_Contig1_263_1 and H_akashiwo_Contig1_261_1).
Subsystem: UDP-N-acetylmuramoyl-pentapeptide biosynthesis II (lysine-containing)

- S-adenosyl-L-methionine + (8S)-8-amino-7-oxononanoate <-> S-adenosyl-4-methylsulfanyl-2-oxobutanoate + (7R,8S)-diaminononanoate in the cytosol. S-Adenosyl-L-methionine:8-amino-7-oxononanoate aminotransferase, encoded by (H_akashiwo_Contig1154_3_1 and H_akashiwo_Contig1154_1_1) or (H_akashiwo_Contig2449_4_3) or (H_akashiwo_Contig754_2_1 and H_akashiwo_Contig925_3_1) or (H_akashiwo_Contig1684_8_1).
- (7R,8S)-diaminononanoate + CO2 + ATP -> dethiobiotin + phosphate + ADP + 3 H+ in the cytosol. 7,8-Diaminononanoate:carbon-dioxide cyclo-ligase, encoded by (H_akashiwo_Contig1154_3_1 and H_akashiwo_Contig1154_1_1) or (H_akashiwo_Contig2449_4_3) or (H_akashiwo_Contig754_2_1 and H_akashiwo_Contig925_3_1) or (H_akashiwo_Contig1684_8_1).
Subsystem: biotin biosynthesis from 8-amino-7-oxononanoate I

- an [eIF5A-precursor]-deoxyhypusine + dioxygen + a reduced two electron carrier -> H2O + an oxidized electron carrier + an [eIF5A]-hypusine in the cytosol. deoxyhypusine dioxygenase, encoded by (H_akashiwo_Contig258_15_1) or (H_akashiwo_Contig25_54_1).
Subsystem: hypusine biosynthesis

- (7R,8S)-diaminononanoate + CO2 + ATP -> dethiobiotin + phosphate + ADP + 3 H+ in the cytosol. 7,8-Diaminononanoate:carbon-dioxide cyclo-ligase, encoded by (H_akashiwo_Contig1154_3_1 and H_akashiwo_Contig1154_1_1) or (H_akashiwo_Contig2449_4_3) or (H_akashiwo_Contig754_2_1 and H_akashiwo_Contig925_3_1) or (H_akashiwo_Contig1684_8_1).
Subsystem: biotin biosynthesis from 8-amino-7-oxononanoate II

- GDP + a reduced thioredoxin -> dGDP + an oxidized thioredoxin + H2O in the cytosol. GDPREDUCT-RXN, encoded by (H_akashiwo_Contig19_37_1 and H_akashiwo_Contig636_3_1 and H_akashiwo_Contig1741_3_1 and H_akashiwo_Contig2049_2_1) or (H_akashiwo_Contig1932_3_1) or (H_akashiwo_Contig136_10_1 and H_akashiwo_Contig187_5_1) or (H_akashiwo_Contig1104_2_1 and H_akashiwo_Contig97_16_1) or (H_akashiwo_Contig354_9_1 and H_akashiwo_Contig345_12_1 and H_akashiwo_Contig354_7_1 and H_akashiwo_Contig3450_7_1) or (H_akashiwo_Contig1741_3_1) or (H_akashiwo_Contig19_37_1) or (H_akashiwo_Contig2049_2_1) or (H_akashiwo_Contig1428_6_1).
- ATP + dGDP -> ADP + dGTP in the cytosol. nucleoside diphosphate kinase, encoded by (H_akashiwo_Contig1906_1_1) or (H_akashiwo_Contig1835_4_1) or (H_akashiwo_Contig19_37_1 and H_akashiwo_Contig636_3_1 and H_akashiwo_Contig1741_3_1 and H_akashiwo_Contig2049_2_1) or (H_akashiwo_Contig162_14_1) or (H_akashiwo_Contig1545_3_1) or (H_akashiwo_Contig6_66_1) or (H_akashiwo_Contig349_19_1) or (H_akashiwo_Contig1741_3_1) or (H_akashiwo_Contig433_1_1) or (H_akashiwo_Contig751_1_1) or (H_akashiwo_Contig19_37_1) or (H_akashiwo_Contig886_5_1 and H_akashiwo_Contig556_12_1) or (H_akashiwo_Contig2049_2_1) or (H_akashiwo_Contig350_5_1 and H_akashiwo_Contig2113_2_1) or (H_akashiwo_Contig1796_13_1 and H_akashiwo_Contig693_1_1) or (H_akashiwo_Contig364_20_1) or (H_akashiwo_Contig43_46_1) or (H_akashiwo_Contig1283_2_1 and H_akashiwo_Contig673_2_1 and H_akashiwo_Contig69_17_1 and H_akashiwo_Contig441_7_1) or (H_akashiwo_Contig1428_6_1).
Subsystem: guanosine deoxyribonucleotides de novo biosynthesis I

- 2-chloro-trans-dienelactone + H2O -> 2-chloromaleylacetate + H+ in the cytosol. DIENELACHYDRO-RXN, encoded by (H_akashiwo_Contig7_136_1) or (H_akashiwo_Contig220_29_1).
Subsystem: 1,4-dichlorobenzene degradation

- (R)-lactate + NAD+ <-> pyruvate + NADH + H+ in the cytosol. (R)-Lactate:NAD+ oxidoreductase, encoded by (H_akashiwo_Contig2210_1_1) or (H_akashiwo_Contig12_26_1 and H_akashiwo_Contig12_25_1) or (H_akashiwo_Contig265_17_1) or (H_akashiwo_Contig64_32_1) or (H_akashiwo_Contig82_34_1) or (H_akashiwo_Contig12_25_1).
Subsystem: vancomycin resistance I

- (R)-lactate + NAD+ <-> pyruvate + NADH + H+ in the cytosol. (R)-Lactate:NAD+ oxidoreductase, encoded by (H_akashiwo_Contig2210_1_1) or (H_akashiwo_Contig12_26_1 and H_akashiwo_Contig12_25_1) or (H_akashiwo_Contig265_17_1) or (H_akashiwo_Contig64_32_1) or (H_akashiwo_Contig82_34_1) or (H_akashiwo_Contig12_25_1).
Subsystem: PWY-8274

- L-dopachrome -> 5,6-dihydroxyindole-2-carboxylate in the cytosol. L-Dopachrome delta7-delta2-isomerase, encoded by H_akashiwo_Contig470_4_1.
Subsystem: eumelanin biosynthesis

- dTDP-α-D-glucose -> dTDP-4-dehydro-6-deoxy-α-D-glucopyranose + H2O in the cytosol. dTDPglucose 4,6-hydro-lyase, encoded by (H_akashiwo_Contig1294_3_1) or (H_akashiwo_Contig508_2_2) or (H_akashiwo_Contig523_1_1 and H_akashiwo_Contig3837_2_1) or (H_akashiwo_Contig72_12_1) or (H_akashiwo_Contig523_1_1).
- dTDP-4-dehydro-6-deoxy-α-D-glucopyranose -> dTDP-4-dehydro-β-L-rhamnose in the cytosol. dTDP-4-dehydrorhamnose 3,5-epimerase, encoded by H_akashiwo_Contig508_2_2.
Subsystem: dTDP-L-daunosamine biosynthesis

- dTDP-α-D-glucose -> dTDP-4-dehydro-6-deoxy-α-D-glucopyranose + H2O in the cytosol. dTDPglucose 4,6-hydro-lyase, encoded by (H_akashiwo_Contig1294_3_1) or (H_akashiwo_Contig508_2_2) or (H_akashiwo_Contig523_1_1 and H_akashiwo_Contig3837_2_1) or (H_akashiwo_Contig72_12_1) or (H_akashiwo_Contig523_1_1).
- dTDP-4-dehydro-6-deoxy-α-D-glucopyranose -> dTDP-4-dehydro-β-L-rhamnose in the cytosol. dTDP-4-dehydrorhamnose 3,5-epimerase, encoded by H_akashiwo_Contig508_2_2.
Subsystem: dTDP-4-O-demethyl-beta-L-noviose biosynthesis

- dTDP-α-D-glucose -> dTDP-4-dehydro-6-deoxy-α-D-glucopyranose + H2O in the cytosol. dTDPglucose 4,6-hydro-lyase, encoded by (H_akashiwo_Contig1294_3_1) or (H_akashiwo_Contig508_2_2) or (H_akashiwo_Contig523_1_1 and H_akashiwo_Contig3837_2_1) or (H_akashiwo_Contig72_12_1) or (H_akashiwo_Contig523_1_1).
Subsystem: dTDP-L-olivose biosynthesis

- dTDP-α-D-glucose -> dTDP-4-dehydro-6-deoxy-α-D-glucopyranose + H2O in the cytosol. dTDPglucose 4,6-hydro-lyase, encoded by (H_akashiwo_Contig1294_3_1) or (H_akashiwo_Contig508_2_2) or (H_akashiwo_Contig523_1_1 and H_akashiwo_Contig3837_2_1) or (H_akashiwo_Contig72_12_1) or (H_akashiwo_Contig523_1_1).
Subsystem: dTDP-D-beta-fucofuranose biosynthesis

- dTDP-α-D-glucose -> dTDP-4-dehydro-6-deoxy-α-D-glucopyranose + H2O in the cytosol. dTDPglucose 4,6-hydro-lyase, encoded by (H_akashiwo_Contig1294_3_1) or (H_akashiwo_Contig508_2_2) or (H_akashiwo_Contig523_1_1 and H_akashiwo_Contig3837_2_1) or (H_akashiwo_Contig72_12_1) or (H_akashiwo_Contig523_1_1).
Subsystem: dTDP-D-ravidosamine and dTDP-4-acetyl-D-ravidosamine biosynthesis

- dTDP-α-D-glucose -> dTDP-4-dehydro-6-deoxy-α-D-glucopyranose + H2O in the cytosol. dTDPglucose 4,6-hydro-lyase, encoded by (H_akashiwo_Contig1294_3_1) or (H_akashiwo_Contig508_2_2) or (H_akashiwo_Contig523_1_1 and H_akashiwo_Contig3837_2_1) or (H_akashiwo_Contig72_12_1) or (H_akashiwo_Contig523_1_1).
Subsystem: dTDP-3-acetamido-3,6-dideoxy-alpha-D-glucose biosynthesis

- dTDP-α-D-glucose -> dTDP-4-dehydro-6-deoxy-α-D-glucopyranose + H2O in the cytosol. dTDPglucose 4,6-hydro-lyase, encoded by (H_akashiwo_Contig1294_3_1) or (H_akashiwo_Contig508_2_2) or (H_akashiwo_Contig523_1_1 and H_akashiwo_Contig3837_2_1) or (H_akashiwo_Contig72_12_1) or (H_akashiwo_Contig523_1_1).
Subsystem: dTDP-3-acetamido-alpha-D-fucose biosynthesis

- dTDP-α-D-glucose -> dTDP-4-dehydro-6-deoxy-α-D-glucopyranose + H2O in the cytosol. dTDPglucose 4,6-hydro-lyase, encoded by (H_akashiwo_Contig1294_3_1) or (H_akashiwo_Contig508_2_2) or (H_akashiwo_Contig523_1_1 and H_akashiwo_Contig3837_2_1) or (H_akashiwo_Contig72_12_1) or (H_akashiwo_Contig523_1_1).
Subsystem: dTDP-N-acetylthomosamine biosynthesis

- dTDP-α-D-glucose -> dTDP-4-dehydro-6-deoxy-α-D-glucopyranose + H2O in the cytosol. dTDPglucose 4,6-hydro-lyase, encoded by (H_akashiwo_Contig1294_3_1) or (H_akashiwo_Contig508_2_2) or (H_akashiwo_Contig523_1_1 and H_akashiwo_Contig3837_2_1) or (H_akashiwo_Contig72_12_1) or (H_akashiwo_Contig523_1_1).
Subsystem: dTDP-D-desosamine biosynthesis

- dTDP-α-D-glucose -> dTDP-4-dehydro-6-deoxy-α-D-glucopyranose + H2O in the cytosol. dTDPglucose 4,6-hydro-lyase, encoded by (H_akashiwo_Contig1294_3_1) or (H_akashiwo_Contig508_2_2) or (H_akashiwo_Contig523_1_1 and H_akashiwo_Contig3837_2_1) or (H_akashiwo_Contig72_12_1) or (H_akashiwo_Contig523_1_1).
Subsystem: dTDP-D-olivose, dTDP-D-oliose and dTDP-D-mycarose biosynthesis

- dTDP-α-D-glucose -> dTDP-4-dehydro-6-deoxy-α-D-glucopyranose + H2O in the cytosol. dTDPglucose 4,6-hydro-lyase, encoded by (H_akashiwo_Contig1294_3_1) or (H_akashiwo_Contig508_2_2) or (H_akashiwo_Contig523_1_1 and H_akashiwo_Contig3837_2_1) or (H_akashiwo_Contig72_12_1) or (H_akashiwo_Contig523_1_1).
Subsystem: dTDP-L-megosamine biosynthesis

- dTDP-α-D-glucose -> dTDP-4-dehydro-6-deoxy-α-D-glucopyranose + H2O in the cytosol. dTDPglucose 4,6-hydro-lyase, encoded by (H_akashiwo_Contig1294_3_1) or (H_akashiwo_Contig508_2_2) or (H_akashiwo_Contig523_1_1 and H_akashiwo_Contig3837_2_1) or (H_akashiwo_Contig72_12_1) or (H_akashiwo_Contig523_1_1).
Subsystem: dTDP-6-deoxy-alpha-D-allose biosynthesis

- dTDP-α-D-glucose -> dTDP-4-dehydro-6-deoxy-α-D-glucopyranose + H2O in the cytosol. dTDPglucose 4,6-hydro-lyase, encoded by (H_akashiwo_Contig1294_3_1) or (H_akashiwo_Contig508_2_2) or (H_akashiwo_Contig523_1_1 and H_akashiwo_Contig3837_2_1) or (H_akashiwo_Contig72_12_1) or (H_akashiwo_Contig523_1_1).
Subsystem: dTDP-D-forosamine biosynthesis

- dTDP-α-D-glucose -> dTDP-4-dehydro-6-deoxy-α-D-glucopyranose + H2O in the cytosol. dTDPglucose 4,6-hydro-lyase, encoded by (H_akashiwo_Contig1294_3_1) or (H_akashiwo_Contig508_2_2) or (H_akashiwo_Contig523_1_1 and H_akashiwo_Contig3837_2_1) or (H_akashiwo_Contig72_12_1) or (H_akashiwo_Contig523_1_1).
Subsystem: dTDP-alpha-D-mycaminose biosynthesis

- dTDP-α-D-glucose -> dTDP-4-dehydro-6-deoxy-α-D-glucopyranose + H2O in the cytosol. dTDPglucose 4,6-hydro-lyase, encoded by (H_akashiwo_Contig1294_3_1) or (H_akashiwo_Contig508_2_2) or (H_akashiwo_Contig523_1_1 and H_akashiwo_Contig3837_2_1) or (H_akashiwo_Contig72_12_1) or (H_akashiwo_Contig523_1_1).
Subsystem: dTDP-beta-L-digitoxose biosynthesis

- dTDP-α-D-glucose -> dTDP-4-dehydro-6-deoxy-α-D-glucopyranose + H2O in the cytosol. dTDPglucose 4,6-hydro-lyase, encoded by (H_akashiwo_Contig1294_3_1) or (H_akashiwo_Contig508_2_2) or (H_akashiwo_Contig523_1_1 and H_akashiwo_Contig3837_2_1) or (H_akashiwo_Contig72_12_1) or (H_akashiwo_Contig523_1_1).
Subsystem: dTDP-L-mycarose biosynthesis

- dTDP-α-D-glucose -> dTDP-4-dehydro-6-deoxy-α-D-glucopyranose + H2O in the cytosol. dTDPglucose 4,6-hydro-lyase, encoded by (H_akashiwo_Contig1294_3_1) or (H_akashiwo_Contig508_2_2) or (H_akashiwo_Contig523_1_1 and H_akashiwo_Contig3837_2_1) or (H_akashiwo_Contig72_12_1) or (H_akashiwo_Contig523_1_1).
Subsystem: dTDP-beta-L-4-epi-vancosamine biosynthesis

- dTDP-α-D-glucose -> dTDP-4-dehydro-6-deoxy-α-D-glucopyranose + H2O in the cytosol. dTDPglucose 4,6-hydro-lyase, encoded by (H_akashiwo_Contig1294_3_1) or (H_akashiwo_Contig508_2_2) or (H_akashiwo_Contig523_1_1 and H_akashiwo_Contig3837_2_1) or (H_akashiwo_Contig72_12_1) or (H_akashiwo_Contig523_1_1).
Subsystem: dTDP-N-acetylviosamine biosynthesis

- dUTP + H2O -> H+ + dUMP + diphosphate in the cytosol. nucleoside-triphosphate diphosphatase, encoded by (H_akashiwo_Contig107_22_1) or (H_akashiwo_Contig641_3_1) or (H_akashiwo_Contig255_1_1) or (H_akashiwo_Contig1431_2_1 and H_akashiwo_Contig737_4_1 and H_akashiwo_Contig2195_1_1) or (H_akashiwo_Contig2595_1_1 and H_akashiwo_Contig622_5_1) or (H_akashiwo_Contig53_40_1) or (H_akashiwo_Contig584_4_1 and H_akashiwo_Contig746_4_1) or (H_akashiwo_Contig1719_2_1) or (H_akashiwo_Contig1878_4_1 and H_akashiwo_Contig2001_3_1) or (H_akashiwo_Contig1431_2_1 and H_akashiwo_Contig2195_1_1) or (H_akashiwo_Contig2558_6_1) or (H_akashiwo_Contig737_4_1) or (H_akashiwo_Contig529_14_1) or (H_akashiwo_Contig90_27_1) or (H_akashiwo_Contig87_7_1 and H_akashiwo_Contig3026_1_1) or (H_akashiwo_Contig3122_2_1) or (H_akashiwo_Contig34_1_1).
Subsystem: pyrimidine deoxyribonucleotides dephosphorylation

- H+ + pyruvate + D-glyceraldehyde 3-phosphate -> 1-deoxy-D-xylulose 5-phosphate + CO2 in the cytosol. 1-Deoxy-D-xylulose-5-phosphate pyruvate-lyase (carboxylating), encoded by (H_akashiwo_Contig587_3_1) or (H_akashiwo_Contig20_23_1) or (H_akashiwo_Contig587_3_1 and H_akashiwo_Contig39_29_2) or (H_akashiwo_Contig897_10_1 and H_akashiwo_Contig164_3_1).
Subsystem: thiazole component of thiamine diphosphate biosynthesis II

- H+ + pyruvate + D-glyceraldehyde 3-phosphate -> 1-deoxy-D-xylulose 5-phosphate + CO2 in the cytosol. 1-Deoxy-D-xylulose-5-phosphate pyruvate-lyase (carboxylating), encoded by (H_akashiwo_Contig587_3_1) or (H_akashiwo_Contig20_23_1) or (H_akashiwo_Contig587_3_1 and H_akashiwo_Contig39_29_2) or (H_akashiwo_Contig897_10_1 and H_akashiwo_Contig164_3_1).
- L-cysteine + a [ThiI sulfur-carrier protein]-L-cysteine -> L-alanine + a [ThiI sulfur-carrier protein]-S-sulfanyl-L-cysteine in the cytosol. cysteine:[ThiI sulfur-carrier protein]-L-cysteine sulfurtransferase desulfurase, encoded by (H_akashiwo_Contig112_29_1) or (H_akashiwo_Contig17_112_1) or (H_akashiwo_Contig90_46_1 and H_akashiwo_Contig90_45_1) or (H_akashiwo_Contig90_46_1) or (H_akashiwo_Contig873_17_1).
Subsystem: thiazole component of thiamine diphosphate biosynthesis I

- a (3Z)-alk-3-enoyl-CoA <-> a (2E)-2-enoyl-CoA in the cytosol. Acetylene-allene isomerase, encoded by (H_akashiwo_Contig497_6_1) or (H_akashiwo_Contig330_9_1) or (H_akashiwo_Contig254_18_1) or (H_akashiwo_Contig266_2_1) or (H_akashiwo_Contig497_5_1).
Subsystem: fatty acid beta-oxidation III (unsaturated, odd number)

- 17β-estradiol + NADP+ <-> estrone + NADPH + H+ in the cytosol. Estradiol-17beta:NAD+ 17-oxidoreductase, encoded by (H_akashiwo_Contig135_9_1 and H_akashiwo_Contig220_6_1) or (H_akashiwo_Contig1446_7_1 and H_akashiwo_Contig1060_2_1 and H_akashiwo_Contig694_7_1) or (H_akashiwo_Contig109_4_1) or (H_akashiwo_Contig1_286_1) or (H_akashiwo_Contig9_91_1).
Subsystem: estradiol biosynthesis I (via estrone)

- L-ascorbate + 1-aminocyclopropane-1-carboxylate + dioxygen -> dehydroascorbate + 2 H2O + ethene + hydrogen cyanide + CO2 in the cytosol. 1-aminocyclopropane-1-carboxylate oxygenase (ethylene-forming), encoded by H_akashiwo_Contig49_12_1 and H_akashiwo_Contig239_2_1 and H_akashiwo_Contig2460_5_1 and H_akashiwo_Contig701_14_1 and H_akashiwo_Contig1654_1_1 and H_akashiwo_Contig71_24_1 and H_akashiwo_Contig1687_5_1 and H_akashiwo_Contig442_7_1 and H_akashiwo_Contig56_34_1 and H_akashiwo_Contig525_3_1 and H_akashiwo_Contig1324_9_1 and H_akashiwo_Contig935_2_1 and H_akashiwo_Contig2891_1_1 and H_akashiwo_Contig914_14_1 and H_akashiwo_Contig12_71_1 and H_akashiwo_Contig2046_1_1 and H_akashiwo_Contig2710_3_1 and H_akashiwo_Contig2608_1_1 and H_akashiwo_Contig1648_7_1 and H_akashiwo_Contig670_4_1 and H_akashiwo_Contig316_3_1 and H_akashiwo_Contig397_15_1 and H_akashiwo_Contig914_13_1 and H_akashiwo_Contig1633_2_1 and H_akashiwo_Contig3880_2_1 and H_akashiwo_Contig3880_1_2 and H_akashiwo_Contig1103_1_1.
- ATP + L-methionine + H2O -> S-adenosyl-L-methionine + phosphate + diphosphate in the cytosol. ATP:L-methione S-adenosyltransferase, encoded by (H_akashiwo_Contig122_17_1) or (H_akashiwo_Contig234_18_1).
Subsystem: ethylene biosynthesis I (plants)

- ATP + riboflavin -> FMN + ADP + H+ in the cytosol. ATP:riboflavin 5'-phosphotransferase, encoded by (H_akashiwo_Contig1346_4_1 and H_akashiwo_Contig1346_5_1) or (H_akashiwo_Contig1346_4_1) or (H_akashiwo_Contig1346_5_1).
- FMN + ATP + H+ <-> FAD + diphosphate in the cytosol. ATP:FMN adenylyltransferase, encoded by (H_akashiwo_Contig3670_2_1 and H_akashiwo_Contig3670_1_1) or (H_akashiwo_Contig1346_4_1) or (H_akashiwo_Contig1346_4_1 and H_akashiwo_Contig1346_5_1).
Subsystem: flavin biosynthesis IV (mammalian)

- (2E,6E)-farnesyl diphosphate + 3-methylbut-3-en-1-yl diphosphate -> geranylgeranyl diphosphate + diphosphate in the cytosol. farnesyltranstransferase, encoded by (H_akashiwo_Contig374_10_1) or (H_akashiwo_Contig679_8_1) or (H_akashiwo_Contig276_22_1 and H_akashiwo_Contig312_2_1) or (H_akashiwo_Contig1620_9_1) or (H_akashiwo_Contig1450_4_1 and H_akashiwo_Contig35_21_1) or (H_akashiwo_Contig26_66_1).
Subsystem: fusicoccin A biosynthesis

- (2E,6E)-farnesyl diphosphate + 3-methylbut-3-en-1-yl diphosphate -> geranylgeranyl diphosphate + diphosphate in the cytosol. farnesyltranstransferase, encoded by (H_akashiwo_Contig374_10_1) or (H_akashiwo_Contig679_8_1) or (H_akashiwo_Contig276_22_1 and H_akashiwo_Contig312_2_1) or (H_akashiwo_Contig1620_9_1) or (H_akashiwo_Contig1450_4_1 and H_akashiwo_Contig35_21_1) or (H_akashiwo_Contig26_66_1).
Subsystem: ophiobolin F biosynthesis

- geranyl diphosphate + 3-methylbut-3-en-1-yl diphosphate -> (2E,6E)-farnesyl diphosphate + diphosphate in the cytosol. geranyltranstransferase, encoded by (H_akashiwo_Contig374_10_1) or (H_akashiwo_Contig1933_3_1) or (H_akashiwo_Contig26_66_1).
- (2E,6E)-farnesyl diphosphate + 3-methylbut-3-en-1-yl diphosphate -> geranylgeranyl diphosphate + diphosphate in the cytosol. farnesyltranstransferase, encoded by (H_akashiwo_Contig374_10_1) or (H_akashiwo_Contig679_8_1) or (H_akashiwo_Contig276_22_1 and H_akashiwo_Contig312_2_1) or (H_akashiwo_Contig1620_9_1) or (H_akashiwo_Contig1450_4_1 and H_akashiwo_Contig35_21_1) or (H_akashiwo_Contig26_66_1).
Subsystem: methyl phomopsenoate biosynthesis

- (2E,6E)-farnesyl diphosphate + 3-methylbut-3-en-1-yl diphosphate -> geranylgeranyl diphosphate + diphosphate in the cytosol. farnesyltranstransferase, encoded by (H_akashiwo_Contig374_10_1) or (H_akashiwo_Contig679_8_1) or (H_akashiwo_Contig276_22_1 and H_akashiwo_Contig312_2_1) or (H_akashiwo_Contig1620_9_1) or (H_akashiwo_Contig1450_4_1 and H_akashiwo_Contig35_21_1) or (H_akashiwo_Contig26_66_1).
Subsystem: geranylgeranyl diphosphate biosynthesis

- (2E,6E)-farnesyl diphosphate + 3-methylbut-3-en-1-yl diphosphate -> geranylgeranyl diphosphate + diphosphate in the cytosol. farnesyltranstransferase, encoded by (H_akashiwo_Contig374_10_1) or (H_akashiwo_Contig679_8_1) or (H_akashiwo_Contig276_22_1 and H_akashiwo_Contig312_2_1) or (H_akashiwo_Contig1620_9_1) or (H_akashiwo_Contig1450_4_1 and H_akashiwo_Contig35_21_1) or (H_akashiwo_Contig26_66_1).
Subsystem: brassicicene C biosynthesis

- (2E,6E)-farnesyl diphosphate + 3-methylbut-3-en-1-yl diphosphate -> geranylgeranyl diphosphate + diphosphate in the cytosol. farnesyltranstransferase, encoded by (H_akashiwo_Contig374_10_1) or (H_akashiwo_Contig679_8_1) or (H_akashiwo_Contig276_22_1 and H_akashiwo_Contig312_2_1) or (H_akashiwo_Contig1620_9_1) or (H_akashiwo_Contig1450_4_1 and H_akashiwo_Contig35_21_1) or (H_akashiwo_Contig26_66_1).
Subsystem: paspaline biosynthesis

- (2E,6E)-farnesyl diphosphate + 3-methylbut-3-en-1-yl diphosphate -> geranylgeranyl diphosphate + diphosphate in the cytosol. farnesyltranstransferase, encoded by (H_akashiwo_Contig374_10_1) or (H_akashiwo_Contig679_8_1) or (H_akashiwo_Contig276_22_1 and H_akashiwo_Contig312_2_1) or (H_akashiwo_Contig1620_9_1) or (H_akashiwo_Contig1450_4_1 and H_akashiwo_Contig35_21_1) or (H_akashiwo_Contig26_66_1).
Subsystem: plaunotol biosynthesis

- nitrite + 6 a reduced ferredoxin [iron-sulfur] cluster + 8 H+ -> ammonium + 2 H2O + 6 an oxidized ferredoxin [iron-sulfur] cluster in the cytosol. ammonia:ferredoxin oxidoreductase, encoded by H_akashiwo_Contig2042_3_1.
Subsystem: nitrate reduction VI (assimilatory)

- H+ + nitrate + NADH -> nitrite + H2O + NAD+ in the cytosol. NADH:nitrate oxidoreductase, encoded by (H_akashiwo_Contig639_12_1 and H_akashiwo_Contig2068_3_1) or (H_akashiwo_Contig10_132_1 and H_akashiwo_Contig185_10_4 and H_akashiwo_Contig343_11_1) or (H_akashiwo_Contig2068_3_1) or (H_akashiwo_Contig87_10_1) or (H_akashiwo_Contig250_16_1) or (H_akashiwo_Contig250_18_1).
- nitrite + 6 a reduced ferredoxin [iron-sulfur] cluster + 8 H+ -> ammonium + 2 H2O + 6 an oxidized ferredoxin [iron-sulfur] cluster in the cytosol. ammonia:ferredoxin oxidoreductase, encoded by H_akashiwo_Contig2042_3_1.
Subsystem: nitrate reduction II (assimilatory)

- 2 a siderophore-bound Fe(III) + NADH -> 2 a siderophore-bound Fe(II) + NAD+ + H+ in the cytosol. NADH:Fe2+ oxidoreductase, encoded by (H_akashiwo_Contig77_7_1) or (H_akashiwo_Contig1120_1_1 and H_akashiwo_Contig2862_2_1) or (H_akashiwo_Contig716_4_1) or (H_akashiwo_Contig1442_2_1) or (H_akashiwo_Contig7_129_1) or (H_akashiwo_Contig9_57_2).
- a siderophore-bound Fe(II) + H+ -> a siderophore + Fe2+ in the cytosol. RXN-14960, no gene assigned.
Subsystem: iron reduction and absorption

- a menaquinone [cytosol] + 2 H+ [cytosol] + formate [extracellular] -> a menaquinol [cytosol] + CO2 [extracellular] + H+ [extracellular]. formate dehydrogenase (menaquinone), encoded by H_akashiwo_Contig1592_6_1.
Subsystem: nitrate reduction III (dissimilatory)

- a menaquinone [cytosol] + 2 H+ [cytosol] + formate [extracellular] -> a menaquinol [cytosol] + CO2 [extracellular] + H+ [extracellular]. formate dehydrogenase (menaquinone), encoded by H_akashiwo_Contig1592_6_1.
Subsystem: formate to dimethyl sulfoxide electron transfer

- a menaquinone [cytosol] + 2 H+ [cytosol] + formate [extracellular] -> a menaquinol [cytosol] + CO2 [extracellular] + H+ [extracellular]. formate dehydrogenase (menaquinone), encoded by H_akashiwo_Contig1592_6_1.
- a menaquinol [cytosol] + 2 an oxidized [NrfB protein] [extracellular] -> a menaquinone [cytosol] + 2 a reduced [NrfB protein] [extracellular] + 2 H+ [extracellular]. menaquinol-cytochrome c reductase, encoded by (H_akashiwo_Contig1672_9_1 and H_akashiwo_Contig1672_8_1) or (H_akashiwo_Contig2998_3_1 and H_akashiwo_Contig2998_4_1) or (H_akashiwo_Contig1_283_1) or (H_akashiwo_Contig2998_3_1) or (H_akashiwo_Contig2998_4_1) or (H_akashiwo_Contig121_17_1 and H_akashiwo_Contig117_11_1) or (H_akashiwo_Contig1973_7_1) or (H_akashiwo_Contig211_17_1).
Subsystem: formate to nitrite electron transfer

- a menaquinone [cytosol] + 2 H+ [cytosol] + formate [extracellular] -> a menaquinol [cytosol] + CO2 [extracellular] + H+ [extracellular]. formate dehydrogenase (menaquinone), encoded by H_akashiwo_Contig1592_6_1.
Subsystem: formate to trimethylamine N-oxide electron transfer

- prenyl diphosphate + 3-methylbut-3-en-1-yl diphosphate -> geranyl diphosphate + diphosphate in the cytosol. prenyltransferase, encoded by (H_akashiwo_Contig276_22_1 and H_akashiwo_Contig312_2_1) or (H_akashiwo_Contig1933_3_1) or (H_akashiwo_Contig620_7_1) or (H_akashiwo_Contig439_5_1) or (H_akashiwo_Contig679_8_1) or (H_akashiwo_Contig26_66_1) or (H_akashiwo_Contig374_10_1) or (H_akashiwo_Contig1463_5_1 and H_akashiwo_Contig781_8_1) or (H_akashiwo_Contig1620_9_1) or (H_akashiwo_Contig4_185_1) or (H_akashiwo_Contig177_1_1) or (H_akashiwo_Contig1450_4_1 and H_akashiwo_Contig35_21_1) or (H_akashiwo_Contig559_2_1) or (H_akashiwo_Contig194_17_1) or (H_akashiwo_Contig576_3_1 and H_akashiwo_Contig3026_5_1 and H_akashiwo_Contig3026_4_1) or (H_akashiwo_Contig270_2_1 and H_akashiwo_Contig284_16_1) or (H_akashiwo_Contig152_3_1) or (H_akashiwo_Contig1687_4_1 and H_akashiwo_Contig2884_2_1).
- geranyl diphosphate + 3-methylbut-3-en-1-yl diphosphate -> (2E,6E)-farnesyl diphosphate + diphosphate in the cytosol. geranyltranstransferase, encoded by (H_akashiwo_Contig374_10_1) or (H_akashiwo_Contig1933_3_1) or (H_akashiwo_Contig26_66_1).
Subsystem: trans, trans-farnesyl diphosphate biosynthesis

- β-D-fructofuranose + ATP -> H+ + β-D-fructofuranose 6-phosphate + ADP in the cytosol. ATP:D-fructose 6-phosphotransferase, encoded by (H_akashiwo_Contig25_70_1 and H_akashiwo_Contig147_30_1) or (H_akashiwo_Contig80_23_1) or (H_akashiwo_Contig499_5_1 and H_akashiwo_Contig9_98_1 and H_akashiwo_Contig483_6_1 and H_akashiwo_Contig78_34_1) or (H_akashiwo_Contig144_35_1 and H_akashiwo_Contig144_33_1 and H_akashiwo_Contig36_73_1) or (H_akashiwo_Contig25_70_1 and H_akashiwo_Contig91_24_1 and H_akashiwo_Contig147_30_1).
Subsystem: sucrose degradation I (sucrose phosphotransferase)

- β-D-fructofuranose + ATP -> H+ + β-D-fructofuranose 6-phosphate + ADP in the cytosol. ATP:D-fructose 6-phosphotransferase, encoded by (H_akashiwo_Contig25_70_1 and H_akashiwo_Contig147_30_1) or (H_akashiwo_Contig80_23_1) or (H_akashiwo_Contig499_5_1 and H_akashiwo_Contig9_98_1 and H_akashiwo_Contig483_6_1 and H_akashiwo_Contig78_34_1) or (H_akashiwo_Contig144_35_1 and H_akashiwo_Contig144_33_1 and H_akashiwo_Contig36_73_1) or (H_akashiwo_Contig25_70_1 and H_akashiwo_Contig91_24_1 and H_akashiwo_Contig147_30_1).
Subsystem: sucrose degradation VII (sucrose 3-dehydrogenase)